KBase model GCF_000312705.1: Glycerophospholipid metabolism
Organism: Anabaena sp. 90
85 reactions and 14 genes.
The model file names no subsystems; reactions are grouped by the subsystem or pathway that their identifiers have in BiGG, VMH, KEGG or MetaCyc, so a group may be only a fragment of its pathway.

1. Lysophospholipase L1 (2-acylglycerophosphoethanolamine, n-C16:1) (periplasm), EC 3.1.1.5
   H2O + 1-Acyl-sn-glycero-3-phosphoethanolamine hexadec-9-enoyl ⇌ H+ + Glycerophosphoethanolamine + hexadecenoate  (cytosol)
   Genes: ANA_RS07650

2. Lysophospholipase L2 (2-acylglycerophosphoethanolamine, n-C12:0), EC 3.1.1.5
   H2O + 2-Acyl-sn-glycero-3-phosphoethanolamine dodecanoyl ⇌ H+ + Glycerophosphoethanolamine + ddca  (cytosol)
   Genes: ANA_RS07650

3. Lysophospholipase L1 (2-acylglycerophosphoethanolamine, n-C18:1) (periplasm), EC 3.1.1.5
   H2O + L-2-Lysophosphatidylethanolamine ⇌ H+ + Glycerophosphoethanolamine + octadecenoate  (cytosol)
   Genes: ANA_RS07650

4. Lysophospholipase L2 (2-acylglycerophosphoethanolamine, n-C16:0), EC 3.1.1.5
   H2O + 2-Acyl-sn-glycero-3-phosphoethanolamine (n-C16:0) ⇌ H+ + Palmitate + Glycerophosphoethanolamine  (cytosol)
   Genes: ANA_RS07650

5. Lysophospholipase L1 (2-acylglycerophosphotidate, n-C16:0) (periplasm), EC 3.1.1.5
   H2O + 1-hexadecanoyl-sn-glycerol 3-phosphate ⇌ 2 H+ + Glycerol-3-phosphate + Palmitate  (cytosol)
   Genes: ANA_RS07650

6. Lysophospholipase L2 (2-acylglycerophosphotidate, n-C12:0), EC 3.1.1.5
   H2O + 2-dodecanoyl-sn-glycerol 3-phosphate ⇌ 2 H+ + Glycerol-3-phosphate + ddca  (cytosol)
   Genes: ANA_RS07650

7. Lysophospholipase L1 (2-acylglycerophosphotidate, n-C12:0) (periplasm), EC 3.1.1.5
   H2O + 1-dodecanoyl-sn-glycerol 3-phosphate ⇌ H+ + Glycerol-3-phosphate + ddca  (cytosol)
   Genes: ANA_RS07650

8. Lysophospholipase L2 (2-acylglycerophosphotidate, n-C18:1), EC 3.1.1.5
   H2O + 2-octadec-11-enoyl-sn-glycerol 3-phosphate ⇌ 2 H+ + Glycerol-3-phosphate + octadecenoate  (cytosol)
   Genes: ANA_RS07650

9. Lysophospholipase L1 (2-acylglycerophosphotidate, n-C18:1) (periplasm), EC 3.1.1.5
   H2O + 1-octadec-11-enoyl-sn-glycerol 3-phosphate ⇌ 2 H+ + Glycerol-3-phosphate + octadecenoate  (cytosol)
   Genes: ANA_RS07650

10. sn-Glycerol-3-phosphate:NADP+ 2-oxidoreductase, EC 1.1.1.94
   NADP + Glycerol-3-phosphate ⇌ NADPH + H+ + Glycerone-phosphate  (cytosol)
   Genes: ANA_RS11635
   KEGG R00844

11. sn-Glycerol-3-phosphate:NAD+ 2-oxidoreductase, EC 1.1.1.8, 1.1.1.94
   NAD + Glycerol-3-phosphate ⇌ NADH + H+ + Glycerone-phosphate  (cytosol)
   Genes: ANA_RS11635
   KEGG R00842

12. glycerol-3-phosphate acyltransferase (C18:0), EC 2.3.1.15
   H+ + Glycerol-3-phosphate + Octadecanoyl-ACP → ACP + 1-octadecanoyl-sn-glycerol 3-phosphate  (cytosol)
   Genes: ANA_RS01600 and ANA_RS04495

13. Lysophospholipase L1 (2-acylglycerophosphotidate, n-C18:0) (periplasm), EC 3.1.1.5
   H2O + 1-octadecanoyl-sn-glycerol 3-phosphate ⇌ H+ + Glycerol-3-phosphate + ocdca  (cytosol)
   Genes: ANA_RS07650

14. Phosphatidylglycerol synthase (n-C16:0), EC 2.7.8.5
   Glycerol-3-phosphate + CDP-1,2-dihexadecanoylglycerol ⇌ CMP + Phosphatidylglycerophosphate dihexadecanoyl  (cytosol)
   Genes: ANA_RS14350

15. Phosphatidylglycerol synthase (n-C18:1), EC 2.7.8.5
   Glycerol-3-phosphate + CDP-1,2-dioctadec-11-enoylglycerol ⇌ CMP + Phosphatidylglycerophosphate dioctadec-11-enoyl  (cytosol)
   Genes: ANA_RS14350

16. Lysophospholipase L2 (2-acylglycerophosphotidate, n-C18:0), EC 3.1.1.5
   H2O + 2-octadecanoyl-sn-glycerol 3-phosphate ⇌ 2 H+ + Glycerol-3-phosphate + ocdca  (cytosol)
   Genes: ANA_RS07650

17. Lysophospholipase L2 (2-acylglycerophosphotidate, n-C16:1), EC 3.1.1.5
   H2O + 2-hexadec-9-enoyl-sn-glycerol 3-phosphate ⇌ 2 H+ + Glycerol-3-phosphate + hexadecenoate  (cytosol)
   Genes: ANA_RS07650

18. glycerol-3-phosphate acyltransferase (C12:0), EC 2.3.1.15
   Glycerol-3-phosphate + Dodecanoyl-ACP → ACP + 1-dodecanoyl-sn-glycerol 3-phosphate  (cytosol)
   Genes: ANA_RS01600 and ANA_RS04495

19. 1-tetradecanoyl-sn-glycerol 3-phosphate O-acyltransferase (n-C12:0), EC 2.3.1.51
   H+ + Dodecanoyl-ACP + 1-dodecanoyl-sn-glycerol 3-phosphate → ACP + 1,2-didodecanoyl-sn-glycerol 3-phosphate  (cytosol)
   Genes: ANA_RS01630

20. CDP-diacylglycerol synthetase (n-C12:0), EC 2.7.7.41
   CTP + 1,2-didodecanoyl-sn-glycerol 3-phosphate ⇌ PPi + H+ + CDP-1,2-didodecanoylglycerol  (cytosol)
   Genes: ANA_RS18290

21. Phosphatidylglycerol synthase (n-C12:0), EC 2.7.8.5
   Glycerol-3-phosphate + CDP-1,2-didodecanoylglycerol ⇌ CMP + Phosphatidylglycerophosphate didodecanoyl  (cytosol)
   Genes: ANA_RS14350

22. diacylglycerol kinase (n-C12:0), EC 2.7.1.107
   ATP + 1,2-Diacyl-sn-glycerol didodecanoyl ⇌ ADP + 1,2-didodecanoyl-sn-glycerol 3-phosphate  (cytosol)
   Genes: ANA_RS05620

23. Phosphatidylglycerol synthase (n-C18:0), EC 2.7.8.5
   Glycerol-3-phosphate + CDP-1,2-dioctadecanoylglycerol ⇌ CMP + Phosphatidylglycerophosphate dioctadecanoyl  (cytosol)
   Genes: ANA_RS14350

24. phosphatidylglycerol phosphate phosphatase (n-C18:0), EC 3.1.3.27
   H2O + Phosphatidylglycerophosphate dioctadecanoyl → Phosphate + H+ + Phosphatidylglycerol dioctadecanoyl  (cytosol)

25. Lysophospholipase L2 (2-acylglycerophosphotidate, n-C16:0), EC 3.1.1.5
   H2O + 2-hexadecanoyl-sn-glycerol 3-phosphate ⇌ 2 H+ + Glycerol-3-phosphate + Palmitate  (cytosol)
   Genes: ANA_RS07650

26. glycerol-3-phosphate acyltransferase (C14:0), EC 2.3.1.15
   Glycerol-3-phosphate + Myristoyl-ACP → ACP + 1-tetradecanoyl-sn-glycerol 3-phosphate  (cytosol)
   Genes: ANA_RS01600 and ANA_RS04495

27. 1-tetradecanoyl-sn-glycerol 3-phosphate O-acyltransferase (n-C14:0), EC 2.3.1.51
   H+ + Myristoyl-ACP + 1-tetradecanoyl-sn-glycerol 3-phosphate → ACP + 1,2-ditetradecanoyl-sn-glycerol 3-phosphate  (cytosol)
   Genes: ANA_RS01630

28. CDP-diacylglycerol synthetase (n-C14:0), EC 2.7.7.41
   CTP + 1,2-ditetradecanoyl-sn-glycerol 3-phosphate ⇌ PPi + H+ + CDP-1,2-ditetradecanoylglycerol  (cytosol)
   Genes: ANA_RS18290

29. Phosphatidylglycerol synthase (n-C14:0), EC 2.7.8.5
   Glycerol-3-phosphate + CDP-1,2-ditetradecanoylglycerol ⇌ CMP + Phosphatidylglycerophosphate ditetradecanoyl  (cytosol)
   Genes: ANA_RS14350

30. diacylglycerol kinase (n-C14:0), EC 2.7.1.107
   ATP + 1,2-Diacyl-sn-glycerol ditetradecanoyl ⇌ ADP + 1,2-ditetradecanoyl-sn-glycerol 3-phosphate  (cytosol)
   Genes: ANA_RS05620

31. Lysophospholipase L1 (2-acylglycerophosphotidate, n-C14:0) (periplasm), EC 3.1.1.5
   H2O + 1-tetradecanoyl-sn-glycerol 3-phosphate ⇌ H+ + Glycerol-3-phosphate + Myristic acid  (cytosol)
   Genes: ANA_RS07650

32. glycerol-3-phosphate acyltransferase (C18:1), EC 2.3.1.15
   2 H+ + Glycerol-3-phosphate + Octadecenoyl-ACP → ACP + 1-octadec-11-enoyl-sn-glycerol 3-phosphate  (cytosol)
   Genes: ANA_RS01600 and ANA_RS04495

33. 1-octadec-7-enoyl-sn-glycerol 3-phosphate O-acyltransferase (n-C18:1), EC 2.3.1.51
   H+ + Octadecenoyl-ACP + 1-octadec-11-enoyl-sn-glycerol 3-phosphate → ACP + 1,2-dioctadec-11-enoyl-sn-glycerol 3-phosphate  (cytosol)
   Genes: ANA_RS01630

34. diacylglycerol kinase (n-C18:1), EC 2.7.1.107
   ATP + 1,2-Diacyl-sn-glycerol dioctadec-11-enoyl ⇌ ADP + 1,2-dioctadec-11-enoyl-sn-glycerol 3-phosphate  (cytosol)
   Genes: ANA_RS05620

35. CDP-diacylglycerol synthetase (n-C18:1), EC 2.7.7.41
   CTP + 1,2-dioctadec-11-enoyl-sn-glycerol 3-phosphate ⇌ PPi + H+ + CDP-1,2-dioctadec-11-enoylglycerol  (cytosol)
   Genes: ANA_RS18290

36. Phosphatidylglycerol synthase (n-C14:1), EC 2.7.8.5
   Glycerol-3-phosphate + CDP-1,2-ditetradec-7-enoylglycerol ⇌ CMP + Phosphatidylglycerophosphate ditetradec-7-enoyl  (cytosol)
   Genes: ANA_RS14350

37. Lysophospholipase L2 (2-acylglycerophosphotidate, n-C14:0), EC 3.1.1.5
   H2O + 2-tetradecanoyl-sn-glycerol 3-phosphate ⇌ 2 H+ + Glycerol-3-phosphate + Myristic acid  (cytosol)
   Genes: ANA_RS07650

38. glycerol-3-phosphate acyltransferase (C14:1), EC 2.3.1.15
   2 H+ + Glycerol-3-phosphate + Tetradecenoyl-ACP → ACP + 1-tetradec-7-enoyl-sn-glycerol 3-phosphate  (cytosol)
   Genes: ANA_RS01600 and ANA_RS04495

39. Lysophospholipase L1 (2-acylglycerophosphotidate, n-C14:1) (periplasm), EC 3.1.1.5
   H2O + 1-tetradec-7-enoyl-sn-glycerol 3-phosphate → 2 H+ + Glycerol-3-phosphate + tetradecenoate  (cytosol)
   Genes: ANA_RS07650

40. glycerol-3-phosphate acyltransferase (C16:1), EC 2.3.1.15
   2 H+ + Glycerol-3-phosphate + Hexadecenoyl-ACP → ACP + 1-hexadec-9-enoyl-sn-glycerol 3-phosphate  (cytosol)
   Genes: ANA_RS01600 and ANA_RS04495

41. 1-hexadec-7-enoyl-sn-glycerol 3-phosphate O-acyltransferase (n-C16:1), EC 2.3.1.51
   H+ + Hexadecenoyl-ACP + 1-hexadec-9-enoyl-sn-glycerol 3-phosphate → ACP + 1,2-dihexadec-9-enoyl-sn-glycerol 3-phosphate  (cytosol)
   Genes: ANA_RS01630

42. CDP-diacylglycerol synthetase (n-C16:1), EC 2.7.7.41
   CTP + 1,2-dihexadec-9-enoyl-sn-glycerol 3-phosphate ⇌ PPi + H+ + CDP-1,2-dihexadec-9-enoylglycerol  (cytosol)
   Genes: ANA_RS18290

43. Phosphatidylglycerol synthase (n-C16:1), EC 2.7.8.5
   Glycerol-3-phosphate + CDP-1,2-dihexadec-9-enoylglycerol ⇌ CMP + Phosphatidylglycerophosphate dihexadec-9-enoyl  (cytosol)
   Genes: ANA_RS14350

44. diacylglycerol kinase (n-C16:1), EC 2.7.1.107
   ATP + 1,2-Diacyl-sn-glycerol dihexadec-9-enoyl ⇌ ADP + 1,2-dihexadec-9-enoyl-sn-glycerol 3-phosphate  (cytosol)
   Genes: ANA_RS05620

45. Lysophospholipase L1 (2-acylglycerophosphotidate, n-C16:1) (periplasm), EC 3.1.1.5
   H2O + 1-hexadec-9-enoyl-sn-glycerol 3-phosphate ⇌ 2 H+ + Glycerol-3-phosphate + hexadecenoate  (cytosol)
   Genes: ANA_RS07650

46. glycerol-3-phosphate acyltransferase (C16:0), EC 2.3.1.15
   2 H+ + Glycerol-3-phosphate + Palmitoyl-ACP → ACP + 1-hexadecanoyl-sn-glycerol 3-phosphate  (cytosol)
   Genes: ANA_RS01600 and ANA_RS04495

47. 1-hexadecanoyl-sn-glycerol 3-phosphate O-acyltransferase (n-C16:0), EC 2.3.1.51
   H+ + Palmitoyl-ACP + 1-hexadecanoyl-sn-glycerol 3-phosphate → ACP + 1,2-dihexadecanoyl-sn-glycerol 3-phosphate  (cytosol)
   Genes: ANA_RS01630

48. diacylglycerol kinase (n-C16:0), EC 2.7.1.107
   ATP + 1,2-Diacyl-sn-glycerol dihexadecanoyl ⇌ ADP + 1,2-dihexadecanoyl-sn-glycerol 3-phosphate  (cytosol)
   Genes: ANA_RS05620

49. CDP-diacylglycerol synthetase (n-C16:0), EC 2.7.7.41
   CTP + 1,2-dihexadecanoyl-sn-glycerol 3-phosphate ⇌ PPi + H+ + CDP-1,2-dihexadecanoylglycerol  (cytosol)
   Genes: ANA_RS18290

50. Lysophospholipase L1 (2-acylglycerophosphoglycerol, n-C16:1) (periplasm), EC 3.1.1.5
   H2O + 1-Acyl-sn-glycero-3-phosphoglycerol hexadec-9-enoyl ⇌ H+ + Glycerophosphoglycerol + hexadecenoate  (cytosol)
   Genes: ANA_RS07650

51. Glycerophosphodiester phosphodiesterase (Glycerophosphoglycerol), EC 3.1.4.46
   H2O + Glycerophosphoglycerol → H+ + Glycerol-3-phosphate + Glycerol  (cytosol)
   Genes: ANA_RS23675 and ANA_RS13835 and ANA_RS03805 and ANA_RS08965 and ANA_RS03600 and ANA_RS09005

52. Lysophospholipase L2 (2-acylglycerophosphoglycerol, n-C12:0), EC 3.1.1.5
   H2O + 2-Acyl-sn-glycero-3-phosphoglycerol dodecanoyl ⇌ H+ + ddca + Glycerophosphoglycerol  (cytosol)
   Genes: ANA_RS07650

53. Lysophospholipase L1 (2-acylglycerophosphoethanolamine, n-C12:0) (periplasm), EC 3.1.1.5
   H2O + 1-Acyl-sn-glycero-3-phosphoethanolamine dodecanoyl ⇌ H+ + Glycerophosphoethanolamine + ddca  (cytosol)
   Genes: ANA_RS07650

54. Lysophospholipase L2 (2-acylglycerophosphoethanolamine, n-C18:1), EC 3.1.1.5
   H2O + 2-Acyl-sn-glycero-3-phosphoethanolamine octadec-11-enoyl ⇌ H+ + Glycerophosphoethanolamine + octadecenoate  (cytosol)
   Genes: ANA_RS07650

55. Lysophospholipase L2 (2-acylglycerophosphoethanolamine, n-C14:0), EC 3.1.1.5
   H2O + 2-Acyl-sn-glycero-3-phosphoethanolamine tetradecanoyl ⇌ H+ + Glycerophosphoethanolamine + Myristic acid  (cytosol)
   Genes: ANA_RS07650

56. Lysophospholipase L2 (2-acylglycerophosphoethanolamine, n-C18:0), EC 3.1.1.5
   H2O + 2-Acyl-sn-glycero-3-phosphoethanolamine (n-C18:0) ⇌ H+ + Glycerophosphoethanolamine + ocdca  (cytosol)
   Genes: ANA_RS07650

57. Lysophospholipase L1 (2-acylglycerophosphoethanolamine, n-C14:0) (periplasm), EC 3.1.1.5
   H2O + 1-Acyl-sn-glycero-3-phosphoethanolamine tetradecanoyl ⇌ H+ + Glycerophosphoethanolamine + Myristic acid  (cytosol)
   Genes: ANA_RS07650

58. sn-Glycero-3-phosphoethanolamine glycerophosphohydrolase, EC 3.1.4.2, 3.1.4.46
   H2O + Glycerophosphoethanolamine → H+ + Glycerol-3-phosphate + Aminoethanol  (cytosol)
   Genes: ANA_RS23675 and ANA_RS13835 and ANA_RS03805 and ANA_RS08965 and ANA_RS03600 and ANA_RS09005
   KEGG R01470

59. Lysophospholipase L1 (2-acylglycerophosphoethanolamine, n-C16:0) (periplasm), EC 3.1.1.5
   H2O + 1-Acyl-sn-glycero-3-phosphoethanolamine hexadecanoyl ⇌ H+ + Palmitate + Glycerophosphoethanolamine  (cytosol)
   Genes: ANA_RS07650

60. Lysophospholipase L1 (2-acylglycerophosphoglycerol, n-C16:0) (periplasm), EC 3.1.1.5
   H2O + 1-Acyl-sn-glycero-3-phosphoglycerol hexadecanoyl ⇌ H+ + Palmitate + Glycerophosphoglycerol  (cytosol)
   Genes: ANA_RS07650

61. Lysophospholipase L2 (2-acylglycerophosphoglycerol, n-C16:0), EC 3.1.1.5
   H2O + 2-Acyl-sn-glycero-3-phosphoglycerol hexadecanoyl ⇌ H+ + Palmitate + Glycerophosphoglycerol  (cytosol)
   Genes: ANA_RS07650

62. Lysophospholipase L1 (2-acylglycerophosphoglycerol, n-C18:0) (periplasm), EC 3.1.1.5
   H2O + 1-Acyl-sn-glycero-3-phosphoglycerol octadecanoyl ⇌ H+ + ocdca + Glycerophosphoglycerol  (cytosol)
   Genes: ANA_RS07650

63. Lysophospholipase L2 (2-acylglycerophosphoglycerol, n-C18:0), EC 3.1.1.5
   H2O + 2-Acyl-sn-glycero-3-phosphoglycerol octadecanoyl ⇌ H+ + ocdca + Glycerophosphoglycerol  (cytosol)
   Genes: ANA_RS07650

64. Lysophospholipase L1 (2-acylglycerophosphoglycerol, n-C14:1) (periplasm), EC 3.1.1.5
   H2O + 1-Acyl-sn-glycero-3-phosphoglycerol tetradec-7-enoyl ⇌ H+ + Glycerophosphoglycerol + tetradecenoate  (cytosol)
   Genes: ANA_RS07650

65. Lysophospholipase L2 (2-acylglycerophosphoglycerol, n-C14:0), EC 3.1.1.5
   H2O + 2-Acyl-sn-glycero-3-phosphoglycerol tetradecanoyl ⇌ H+ + Glycerophosphoglycerol + Myristic acid  (cytosol)
   Genes: ANA_RS07650

66. Lysophospholipase L2 (2-acylglycerophosphoglycerol, n-C18:1), EC 3.1.1.5
   H2O + 2-Acyl-sn-glycero-3-phosphoglycerol octadec-11-enoyl ⇌ H+ + Glycerophosphoglycerol + octadecenoate  (cytosol)
   Genes: ANA_RS07650

67. Lysophospholipase L1 (2-acylglycerophosphoglycerol, n-C12:0) (periplasm), EC 3.1.1.5
   H2O + 1-Acyl-sn-glycero-3-phosphoglycerol dodecanoyl ⇌ H+ + ddca + Glycerophosphoglycerol  (cytosol)
   Genes: ANA_RS07650

68. Lysophospholipase L1 (2-acylglycerophosphoglycerol, n-C14:0) (periplasm), EC 3.1.1.5
   H2O + 1-Acyl-sn-glycero-3-phosphoglycerol tetradecanoyl ⇌ H+ + Glycerophosphoglycerol + Myristic acid  (cytosol)
   Genes: ANA_RS07650

69. Lysophospholipase L1 (2-acylglycerophosphoglycerol, n-C18:1) (periplasm), EC 3.1.1.5
   H2O + 1-Acyl-sn-glycero-3-phosphoglycerol octadec-11-enoyl ⇌ H+ + Glycerophosphoglycerol + octadecenoate  (cytosol)
   Genes: ANA_RS07650

70. Lysophospholipase L2 (2-acylglycerophosphoglycerol, n-C16:1), EC 3.1.1.5
   H2O + 2-Acyl-sn-glycero-3-phosphoglycerol hexadec-9-enoyl ⇌ H+ + Glycerophosphoglycerol + hexadecenoate  (cytosol)
   Genes: ANA_RS07650

71. Lysophospholipase L2 (2-acylglycerophosphoethanolamine, n-C16:1), EC 3.1.1.5
   H2O + 2-Acyl-sn-glycero-3-phosphoethanolamine hexadec-9-enoyl ⇌ H+ + Glycerophosphoethanolamine + hexadecenoate  (cytosol)
   Genes: ANA_RS07650

72. Lysophospholipase L1 (2-acylglycerophosphoethanolamine, n-C14:1) (periplasm), EC 3.1.1.5
   H2O + 1-Acyl-sn-glycero-3-phosphoethanolamine tetradec-7-enoyl ⇌ H+ + Glycerophosphoethanolamine + tetradecenoate  (cytosol)
   Genes: ANA_RS07650

73. 1-tetradec-7-enoyl-sn-glycerol 3-phosphate O-acyltransferase (n-C14:1), EC 2.3.1.51
   H+ + Tetradecenoyl-ACP + 1-tetradec-7-enoyl-sn-glycerol 3-phosphate → ACP + 1,2-ditetradec-7-enoyl-sn-glycerol 3-phosphate  (cytosol)
   Genes: ANA_RS01630

74. diacylglycerol kinase (n-C14:1), EC 2.7.1.107
   ATP + 1,2-Diacyl-sn-glycerol ditetradec-7-enoyl ⇌ ADP + 1,2-ditetradec-7-enoyl-sn-glycerol 3-phosphate  (cytosol)
   Genes: ANA_RS05620

75. CDP-diacylglycerol synthetase (n-C14:1), EC 2.7.7.41
   CTP + 1,2-ditetradec-7-enoyl-sn-glycerol 3-phosphate ⇌ PPi + H+ + CDP-1,2-ditetradec-7-enoylglycerol  (cytosol)
   Genes: ANA_RS18290

76. 1-octadecanoyl-sn-glycerol 3-phosphate O-acyltransferase (n-C18:0), EC 2.3.1.51
   2 H+ + Octadecanoyl-ACP + 1-octadecanoyl-sn-glycerol 3-phosphate → ACP + 1,2-dioctadecanoyl-sn-glycerol 3-phosphate  (cytosol)
   Genes: ANA_RS01630

77. CDP-diacylglycerol synthetase (n-C18:0), EC 2.7.7.41
   CTP + 1,2-dioctadecanoyl-sn-glycerol 3-phosphate ⇌ PPi + H+ + CDP-1,2-dioctadecanoylglycerol  (cytosol)
   Genes: ANA_RS18290

78. Phosphatidylserine syntase (n-C18:0), EC 2.7.8.8
   L-Serine + CDP-1,2-dioctadecanoylglycerol → CMP + 2 H+ + phosphatidylserine dioctadecanoyl  (cytosol)

79. Phosphatidylserine decarboxylase (n-C18:0), EC 4.1.1.65
   2 H+ + phosphatidylserine dioctadecanoyl → CO2 + phosphatidylethanolamine dioctadecanoyl  (cytosol)

80. diacylglycerol kinase (n-C18:0), EC 2.7.1.107
   ATP + 1,2-Diacyl-sn-glycerol dioctadecanoyl ⇌ ADP + 1,2-dioctadecanoyl-sn-glycerol 3-phosphate  (cytosol)
   Genes: ANA_RS05620

81. sn-Glycero-3-phosphocholine glycerophosphohydrolase, EC 3.1.4.2, 3.1.4.46
   H2O + Glycerophosphocholine → H+ + Glycerol-3-phosphate + Choline  (cytosol)
   Genes: ANA_RS23675 and ANA_RS13835 and ANA_RS03805 and ANA_RS08965 and ANA_RS03600 and ANA_RS09005
   KEGG R01030

82. Lysophospholipase L2 (2-acylglycerophosphoglycerol, n-C14:1), EC 3.1.1.5
   H2O + 2-Acyl-sn-glycero-3-phosphoglycerol tetradec-7-enoyl → H+ + Glycerophosphoglycerol + tetradecenoate  (cytosol)
   Genes: ANA_RS07650

83. Lysophospholipase L2 (2-acylglycerophosphoethanolamine, n-C14:1), EC 3.1.1.5
   H2O + 2-Acyl-sn-glycero-3-phosphoethanolamine tetradec-7-enoyl → H+ + Glycerophosphoethanolamine + tetradecenoate  (cytosol)
   Genes: ANA_RS07650

84. Lysophospholipase L1 (2-acylglycerophosphoethanolamine, n-C18:0) (periplasm), EC 3.1.1.5
   H2O + H+ + L-2-Lysophosphatidylethanolamine → Glycerophosphoethanolamine + ocdca  (cytosol)
   Genes: ANA_RS07650

85. Lysophospholipase L2 (2-acylglycerophosphotidate, n-C14:1), EC 3.1.1.5
   H2O + 2-tetradec-7-enoyl-sn-glycerol 3-phosphate → 2 H+ + Glycerol-3-phosphate + tetradecenoate  (cytosol)
   Genes: ANA_RS07650

Genes: ANA_RS07650, ANA_RS01630, ANA_RS05620, ANA_RS18290, ANA_RS23675, ANA_RS13835, ANA_RS03805, ANA_RS08965, ANA_RS03600, ANA_RS09005, ANA_RS11635, ANA_RS01600, ANA_RS04495, ANA_RS14350